AGORA2 Enterococcus faecalis ERR2230117: Urea cycle
Organism: Enterococcus faecalis ERR2230117
5 reactions and 3 genes.

- N(2)-acetyl-L-ornithine + H2O <=> Acetate + Ornithine in the cytosol. Acetylornithine deacetylase, reversible (EC 3.5.1.14, 3.5.1.16), encoded by ERR2230117.contigs.RAST.CDS.1044 or ERR2230117.contigs.RAST.CDS.1646.
- Carbamoyl phosphate + Ornithine <=> L-citrulline + H+ + phosphate in the cytosol. ornithine carbamoyltransferase (EC 2.1.3.3), encoded by ERR2230117.contigs.RAST.CDS.1645.
- H+ + Ornithine => CO2 + Putrescine in the cytosol. Ornithine Decarboxylase (EC 4.1.1.17), no gene assigned.
- S-Adenosylmethioninamine + Putrescine => 5-Methylthioadenosine + H+ + Spermidine in the cytosol. Spermidine Synthase (EC 2.5.1.16), no gene assigned.
- L-Glutamate 5-semialdehyde => 1-Pyrroline-5-carboxylate + H2O + H+ in the cytosol. L-Glutamate 5-Semialdehyde Dehydratase (Spontaneous), no gene assigned.

Genes: ERR2230117.contigs.RAST.CDS.1044, ERR2230117.contigs.RAST.CDS.1646, ERR2230117.contigs.RAST.CDS.1645